Organism: Syrrhaptes paradoxus. Proteins placed by automatic annotation (unreviewed entries).

Member: cholesterol 7-desaturase (EC 1.14.19.21). Genes: Daf36 (SYRPAR_R05344, A0A7L3B1J4)
  cholesterol + NADH + O2 + H(+) = 7-dehydrocholesterol + NAD(+) + 2 H2O [RHEA:51644]
  cholesterol + NADPH + O2 + H(+) = 7-dehydrocholesterol + NADP(+) + 2 H2O [RHEA:45024]

Pathway: dafachronic acid biosynthesis (steroid hormone biosynthesis) in Syrrhaptes paradoxus.
